# Coenzyme metabolism > tetrapyrrol biosynthesis > 5-aminolevulinic acid formation > glutamyl-tRNA reductase regulation

Organism: Tripterygium wilfordii
Source: MapMan bin assignment (PLAZA 5.0)

Coenzyme metabolism > tetrapyrrol biosynthesis > 5-aminolevulinic acid formation > glutamyl-tRNA reductase regulation > regulatory factor (FLU) (2):
TWI14G0995 TWI23G0003

Coenzyme metabolism > tetrapyrrol biosynthesis > 5-aminolevulinic acid formation > glutamyl-tRNA reductase regulation > regulatory factor (GluTRBP) (1):
- TWI18G1464

Identifier: 7.12.1.3
Parent bin: Coenzyme metabolism > tetrapyrrol biosynthesis > 5-aminolevulinic acid formation
Child terms with annotated genes: Coenzyme metabolism > tetrapyrrol biosynthesis > 5-aminolevulinic acid formation > glutamyl-tRNA reductase regulation > regulatory factor (FLU) (2); Coenzyme metabolism > tetrapyrrol biosynthesis > 5-aminolevulinic acid formation > glutamyl-tRNA reductase regulation > regulatory factor (GluTRBP) (1)
